Riboflavin/FAD biosynthesis in Halosimplex rubrum R27

Genome GCF_013415885.1 (Euryarchaeota); 8 of 12 orthologous groups present.

- gch3, Archaeal GTP cyclohydrolase III (COG2429; EC 3.5.4.29): HZS55_RS16335 (WP_179908641.1, 262 aa)
  GTP + 3 H2O = 2-amino-5-formylamino-6-(5-phospho-D-ribosylamino)pyrimidin-4(3H)-one + 2 phosphate + 2 H(+)
- ArfB, 2-amino-5-formylamino-6-ribosylaminopyrimidin-4-one 5'-monophosphate deformylase (COG1402; EC 3.5.1.102): HZS55_RS00290 (WP_179909780.1, 260 aa), HZS55_RS04210 (WP_179910492.1, 257 aa)
  2-amino-5-formylamino-6-(5-phospho-D-ribosylamino)pyrimidin-4(3H)-one + H2O = 2,5-diamino-6-(1-D-ribosylamino)pyrimidin-4(3H)-one 5'-phosphate + formate + H(+)
- RibD2, 5-amino-6-(5-phosphoribosylamino)uracil reductase (COG1985; EC 1.1.1.193): HZS55_RS18550 (WP_179909039.1, 220 aa)
  5-amino-6-(5-phospho-D-ribitylamino)uracil + NADP(+) = 5-amino-6-(5-phospho-D-ribosylamino)uracil + NADPH + H(+)
- RibB, 3,4-dihydroxy-2-butanone 4-phosphate synthase (COG0108; EC 4.1.99.12): HZS55_RS01450 (WP_179909995.1, 226 aa)
  D-ribulose 5-phosphate = (2S)-2-hydroxy-3-oxobutyl phosphate + formate + H(+)
- RibE, 6,7-dimethyl-8-ribityllumazine synthase (COG0054; EC 2.5.1.78): HZS55_RS07190 (WP_179911020.1, 138 aa), HZS55_RS10525 (WP_179911630.1, 136 aa)
  (2S)-2-hydroxy-3-oxobutyl phosphate + 5-amino-6-(D-ribitylamino)uracil = 6,7-dimethyl-8-(1-D-ribityl)lumazine + phosphate + 2 H2O + H(+)
- RibC, Riboflavin synthase (COG0307; EC 2.5.1.9): HZS55_RS00515 (WP_179909820.1, 236 aa)
  2 6,7-dimethyl-8-(1-D-ribityl)lumazine + H(+) = 5-amino-6-(D-ribitylamino)uracil + riboflavin
- RifK, Archaeal riboflavin kinase (COG1339; EC 2.7.1.161): HZS55_RS01455 (WP_179909996.1, 235 aa)
  riboflavin + CTP = CDP + FMN + H(+)
- RibL, FAD synthase (COG0615; EC 2.7.7.2): HZS55_RS10510 (WP_179911627.1, 153 aa)
  FMN + ATP + H(+) = FAD + diphosphate
Not found in this genome: ribA (COG0807), RibD1 (COG0117), RibCA (COG1731), RibF1 (COG0196)
